DUMP biosynthesis in Pseudidiomarina taiwanensis

Class: Pyrimidine metabolism. Proteins placed by automatic annotation (unreviewed entries).

Sub-pathway: dUMP from dCTP (dUTP route)
Step 1 of 2: dCTP deaminase (EC 3.5.4.13). Genes: dcd (CWI83_01945, A0A432ZN52)
  dCTP + H2O + H(+) = dUTP + NH4(+) [RHEA:22680]
